Organism: Zea mays CML52
Source: MaizeGDB_E2P2_CML52 E2P2 pathway table (computationally predicted pathway/genome database)
The source copy stores no step order; order and directions below are inferred from shared metabolites.

Reaction steps:
1. ATP + 5-(2-hydroxyethyl)-4-methylthiazole => H+ + ADP + 4-methyl-5-(2-phosphooxyethyl)thiazole (EC 2.7.1.50)
   enzyme: hydroxyethylthiazole kinase, encoded by Zm00019ab329110
2. 4-methyl-5-(2-phosphooxyethyl)thiazole + 4-amino-2-methyl-5-(diphosphooxymethyl)pyrimidine + H+ => thiamine phosphate + diphosphate (EC 2.5.1.3)
   enzyme: thiamine phosphate synthase, encoded by Zm00019ab132190, Zm00019ab224500, Zm00019ab254770, Zm00019ab373930

Genes (5): Zm00019ab329110, Zm00019ab132190, Zm00019ab224500, Zm00019ab254770, Zm00019ab373930

This is the pathway thiamine salvage II

Identifier: PWY-6897
Synonyms: thiamin salvage II
Pathway class: Thiamine Diphosphate Salvage
Evidence in the reference record: computational
